MapMan bin: RNA processing > pre-RNA splicing > U2-type-intron-specific major spliceosome > U1 small nuclear ribonucleoprotein particle (snRNP) > accessory protein activities > pre-mRNA-processing protein (LUC7)
Species: Arabidopsis thaliana
Database: MapMan bin assignment (MapMan store resource 532)
Identifier: 16.1.1.1.5.2
Parent bin: RNA processing > pre-RNA splicing > U2-type-intron-specific major spliceosome > U1 small nuclear ribonucleoprotein particle (snRNP) > accessory protein activities

Genes assigned to this bin (3):
- AT5G51410 (LUC7 N terminus domain-containing protein)
- UNE6 (LUC7 related protein)
- AT5G17440 (LUC7 related protein)
